A KEGG organism pathway
Organism: Columba livia (rock pigeon) (Eukaryotes > Animals > Birds > other Neoaves)
Projected from a reference pathway through KEGG orthologs, so not all of it need apply to this organism.

Interactions and regulation (reference wiring, genes placed by orthology):
Key: -> activation, -| inhibition, => induced expression, =| repressed expression, --- binding, -+- dissociation, ..> indirect effect, -/- lost interaction, ... state change.
RSPO1 group (RSPO1, RSPO2, RSPO3, RSPO4) is linked to LGR4/LGR5/LGR6 (relation type not given)
RSPO1 group -| RNF43; ZNRF3
ZNRF3 -| FZD2 group (FZD2, FZD3, FZD4, FZD8, FZD6, FZD1, FZD7, FZD9, FZD10)
FZD2 group ..> DVL1/DVL3
DVL1/DVL3 -| GSK3B
DVL1/DVL3 --- CSNK2A2/CSNK2A1/102086938 [CSNK2A]
GSK3B -| CTNNB1 (phosphorylation)
CTNNB1 -> TCF7 group (TCF7, TCF7L1, TCF7L2, LEF1)
TCF7 group => MYC; JUN; CCND1/CCND2/CCND3; PPARD; MMP7
RNF43 -| FZD2 group
PORCN -> WNT2B group (WNT2B, WNT2, WNT3, WNT3A, WNT4, WNT5A, WNT5B, WNT6, WNT7B, WNT7A, WNT8A, WNT8B, WNT9B, WNT9A, WNT10A, WNT11, WNT16, WNT1, 110364667 [WNT2], 102083488 [WNT4], 102085160 [WNT11])
WNT2B group -> FZD2 group; LRP5/LRP6
LRP5/LRP6 --- FZD2 group
CER1 -| WNT2B group
NOTUM -| WNT2B group
SERPINF1 -| LRP5/LRP6
SFRP1 group (SFRP1, SFRP2, FRZB, SFRP4, SFRP5) -| WNT2B group; FZD2 group
PRKACB --- PSEN1
PRKACB -| GSK3B
PRKACB phosphorylates CTNNB1
PSEN1 -> CTNNB1
CSNK1A1 --- AXIN1/AXIN2; CTNNB1
AXIN1/AXIN2 --- CSNK1E; DVL1/DVL3; GSK3B; APC/APC2; CTNNB1
APC/APC2 --- CTNNB1; DVL1/DVL3
LZTS2 -| CTNNB1
SIRT1 -| CTNNB1
CHD8 -| CTNNB1
RUVBL1 --- TCF7 group; CTNNB1
SMAD4 -> TCF7 group
EP300/CREBBP --- TCF7 group
NLK -| TCF7 group (phosphorylation)
WIF1 -| WNT2B group
DKK2/DKK1 -| LRP5/LRP6
SOST -| LRP5/LRP6
BAMBI -> LRP5/LRP6; FZD2 group (binding/association)
BAMBI -> DVL1/DVL3
APCDD1L/APCDD1 -| WNT2B group; LRP5/LRP6
NKD1 -> DVL1/DVL3
NKD1 -| DVL1/DVL3
DVL1/DVL3 ..> RAC1/RAC2/RAC3
DVL1/DVL3 --- VANGL2/VANGL1; PRICKLE1/PRICKLE2
PRICKLE1/PRICKLE2 --- VANGL2/VANGL1
RAC1/RAC2/RAC3 -> MAPK9/MAPK10/MAPK8
SENP2 -| DVL1/DVL3
APC/APC2 --- SKP1
SKP1 --- TBL1X/TBL1XR1
TBL1X/TBL1XR1 --- APC/APC2
TBL1X/TBL1XR1 ubiquitinates CTNNB1
SIAH1 --- CACYBP; CTNNB1
CACYBP --- SKP1
BTRC/FBXW11 ubiquitinates CTNNB1
BTRC/FBXW11 --- SKP1
SKP1 --- CUL1
CUL1 --- RBX1
CTNNBIP1 -| CTNNB1
CTBP1/CTBP2/102096394 [CTBP] -| TCF7 group
TLE1 group (TLE1, TLE2, TLE3, 102086479 [GRO]) -| TCF7 group
CTNND2 -| TCF7 group
RHOA ..> MAPK9/MAPK10/MAPK8
RHOA -+- DAAM1/DAAM2
RHOA -> ROCK2
DAAM1/DAAM2 --- DVL1/DVL3
WNT11/102085160 [WNT11] -> FZD2 group
FZD2 group --- GPC4; ROR1/ROR2; RYK
INVS --- DVL1/DVL3
WNT5A/WNT5B -> FZD2 group
FZD2 group ..> PLCB2/PLCB4/PLCB1
PLCB2/PLCB4/PLCB1 is linked to CAMK2B group (CAMK2B, CAMK2G, CAMK2D, CAMK2A), PPP3CA group (PPP3CA, PPP3CC, PPP3CB, PPP3R1) and PRKCA via Calcium cation

Genes:
PORCN (102093109): protein-serine O-palmitoleoyltransferase porcupine [K00181; EC 2.3.1.250]
WNT1 (102091634): proto-oncogene Wnt-1 [K03209]
WNT2B (102085110): protein Wnt-2b [K00182]
WNT2 (102093378): protein Wnt-2 [K00182]
110364667: protein Wnt-2b-like [K00182]
WNT3 (102086790): proto-oncogene Wnt-3 [K00312]
WNT3A (102092679): protein Wnt-3a isoform X1 [K00312]
102083488: protein Wnt-4 isoform X1 [K00408]
WNT4 (102098373): protein Wnt-4 [K00408]
WNT5A (102089531): protein Wnt-5a isoform X2 [K00444]
WNT5B (102095873): protein Wnt-5b isoform X1 [K00444]
WNT6 (102085008): protein Wnt-6 isoform X1 [K00445]
WNT7B (102084979): protein Wnt-7b isoform X1 [K00572]
WNT7A (102088082): protein Wnt-7a [K00572]
WNT8A (102087818): protein Wnt-8a [K00714]
WNT8B (102096116): protein Wnt-8b [K00714]
WNT9B (102088068): protein Wnt-9b isoform X1 [K01064]
WNT9A (102092974): protein Wnt-9a [K01064]
WNT10A (102085904): protein Wnt-10a [K01357]
102085160: protein Wnt-11b-like [K01384]
WNT11 (102087258): protein Wnt-11 isoform X1 [K01384]
WNT16 (102095964): LOW QUALITY PROTEIN: protein Wnt-16 [K01558]
CER1 (102096180): cerberus [K01645]
NOTUM (102094187): palmitoleoyl-protein carboxylesterase NOTUM [K19882; EC 3.1.1.98]
WIF1 (102086579): wnt inhibitory factor 1 [K01691]
SOST (102086936): sclerostin [K16834]
DKK2 (102093898): dickkopf-related protein 2 isoform X2 [K02165]
DKK1 (102098477): dickkopf-related protein 1 [K02165]
SERPINF1 (102089619): pigment epithelium-derived factor [K19614]
SFRP1 (102086501): secreted frizzled-related protein 1 [K02166]
SFRP2 (102084953): secreted frizzled-related protein 2 [K02176]
FRZB (102091736): secreted frizzled-related protein 3 [K25481]
SFRP4 (102095312): LOW QUALITY PROTEIN: secreted frizzled-related protein 4 [K02185]
SFRP5 (102089875): secreted frizzled-related protein 5 [K02222]
RSPO1 (102092059): R-spondin-1 isoform X1 [K19471]
RSPO2 (102088818): LOW QUALITY PROTEIN: R-spondin-2 [K23097]
RSPO3 (102085399): R-spondin-3 isoform X1 [K23098]
RSPO4 (102084077): LOW QUALITY PROTEIN: R-spondin-4 [K23099]
LGR4 (102087677): leucine-rich repeat-containing G-protein coupled receptor 4 [K04309]
LGR5 (102092142): leucine-rich repeat-containing G-protein coupled receptor 5 [K04308]
LGR6 (102091489): LOW QUALITY PROTEIN: leucine-rich repeat-containing G-protein coupled receptor 6 [K08399]
RNF43 (102083624): E3 ubiquitin-protein ligase RNF43 [K15694; EC 2.3.2.27]
ZNRF3 (102090379): E3 ubiquitin-protein ligase ZNRF3 [K16273; EC 2.3.2.27]
FZD1 (102083424): frizzled-1 [K02432]
FZD7 (102087598): frizzled-7 [K02432]
FZD2 (102098179): frizzled-2 [K02235]
FZD3 (102090234): frizzled-3 [K02329]
FZD4 (102087843): frizzled-4 [K02354]
FZD8 (102092897): frizzled-5 [K02375]
FZD6 (102088781): LOW QUALITY PROTEIN: frizzled-6 [K02376]
FZD9 (102085636): frizzled-9 [K02842]
FZD10 (102091529): frizzled-10 [K02842]
LRP5 (102090488): low-density lipoprotein receptor-related protein 5 isoform X4 [K03068]
LRP6 (102091044): low-density lipoprotein receptor-related protein 6 [K03068]
BAMBI (102087270): BMP and activin membrane-bound inhibitor homolog [K10162]
APCDD1L (102085134): LOW QUALITY PROTEIN: protein APCDD1-like [K25812]
APCDD1 (102087137): protein APCDD1 [K25812]
CSNK1E (102096709): casein kinase I [K08960; EC 2.7.11.1]
CCDC88C (102088875): protein Daple isoform X1 [K25811]
DVL1 (102083825): LOW QUALITY PROTEIN: segment polarity protein dishevelled homolog DVL-1 [K02353]
DVL3 (102090902): LOW QUALITY PROTEIN: segment polarity protein dishevelled homolog DVL-3 [K02353]
102086938: casein kinase II subunit alpha [K03097; EC 2.7.11.1]
CSNK2A2 (102090503): casein kinase II subunit alpha' [K03097; EC 2.7.11.1]
CSNK2A1 (102098577): casein kinase II subunit alpha [K03097; EC 2.7.11.1]
NKD1 (102097522): protein naked cuticle homolog 1 [K03213]
SENP2 (102097985): sentrin-specific protease 2 [K03345; EC 3.4.22.68]
GSK3B (102090893): glycogen synthase kinase-3 beta isoform X3 [K03083; EC 2.7.11.26]
CTNNB1 (102088707): catenin beta-1 [K02105]
AXIN1 (102091034): axin-1 isoform X1 [K02157]
AXIN2 (102087539): axin-2 [K04385]
APC (102093207): LOW QUALITY PROTEIN: adenomatous polyposis coli protein [K02085]
APC2 (102094189): LOW QUALITY PROTEIN: adenomatous polyposis coli protein 2 [K02085]
CSNK1A1 (102090547): casein kinase I [K08957; EC 2.7.11.1]
TCF7 (102094656): transcription factor 7 isoform X3 [K02620]
TCF7L1 (102084814): transcription factor 7-like 1 [K04490]
TCF7L2 (102092542): transcription factor 7-like 2 [K04491]
LEF1 (102084626): lymphoid enhancer-binding factor 1 isoform X1 [K04492]
LZTS2 (102093315): LOW QUALITY PROTEIN: leucine zipper putative tumor suppressor 2 [K26471]
CTNNBIP1 (102095112): beta-catenin-interacting protein 1 [K04493]
CBY1 (102097679): protein chibby homolog 1 [K23402]
CHD8 (102083761): LOW QUALITY PROTEIN: chromodomain-helicase-DNA-binding protein 8-like [K04494; EC 5.6.2.-]
MCC (102093570): colorectal mutant cancer protein isoform X3 [K26734]
SIRT1 (102091510): NAD-dependent protein deacetylase sirtuin-1 isoform X1 [K11411; EC 2.3.1.286]
CTBP1 (102083568): C-terminal-binding protein 1 isoform X1 [K04496; EC 1.1.1.428]
CTBP2 (102094910): C-terminal-binding protein 2 isoform X1 [K04496; EC 1.1.1.428]
102096394: C-terminal-binding protein 2 [K04496; EC 1.1.1.428]
TLE1 (102086298): transducin-like enhancer protein 1 [K04497]
102086479: LOW QUALITY PROTEIN: transducin-like enhancer protein 4 [K04497]
TLE2 (102088518): transducin-like enhancer protein 1 [K04497]
TLE3 (102088757): transducin-like enhancer protein 3 [K04497]
TLE2 (102095793): transducin-like enhancer protein 2 [K04497]
CTNND2 (102090105): catenin delta-2 [K23491]
EP300 (102085000): histone acetyltransferase p300 [K04498; EC 2.3.1.48]
CREBBP (102097232): CREB-binding protein [K04498; EC 2.3.1.48]
RUVBL1 (102086485): ruvB-like 1 [K04499; EC 5.6.2.4]
SMAD4 (102095020): LOW QUALITY PROTEIN: mothers against decapentaplegic homolog 4 [K04501]
SMAD3 (102095468): LOW QUALITY PROTEIN: mothers against decapentaplegic homolog 3 [K23605]
NLK (102086843): LOW QUALITY PROTEIN: serine/threonine-protein kinase NLK [K04468; EC 2.7.11.24]
MYC (102085948): myc proto-oncogene protein [K04377]
JUN (102092209): LOW QUALITY PROTEIN: transcription factor AP-1 [K04448]
CCND1 (102086245): G1/S-specific cyclin-D1 [K04503]
CCND2 (102093196): G1/S-specific cyclin-D2 isoform X1 [K10151]
CCND3 (102090134): LOW QUALITY PROTEIN: G1/S-specific cyclin-D3 [K10152]
CCN4 (102084047): WNT1-inducible-signaling pathway protein 1 isoform X3 [K22471]
PPARD (102096647): peroxisome proliferator-activated receptor delta isoform X1 [K04504]
MMP7 (102097689): matrilysin [K01397; EC 3.4.24.23]
PSEN1 (102098339): presenilin-1 isoform X1 [K04505; EC 3.4.23.-]
PRKACB (102094181): cAMP-dependent protein kinase catalytic subunit beta isoform X4 [K04345; EC 2.7.11.11]
SIAH1 (102089742): E3 ubiquitin-protein ligase SIAH1 isoform X1 [K04506; EC 2.3.2.27]
CACYBP (102094347): calcyclin-binding protein [K04507]
SKP1 (102094112): S-phase kinase-associated protein 1 [K03094]
TBL1X (102090941): F-box-like/WD repeat-containing protein TBL1X [K04508]
TBL1XR1 (102098898): F-box-like/WD repeat-containing protein TBL1XR1 isoform X1 [K04508]
BTRC (102083982): F-box/WD repeat-containing protein 1A isoform X1 [K03362]
FBXW11 (102096361): F-box/WD repeat-containing protein 11 isoform X2 [K03362]
CUL1 (102093584): cullin-1 [K03347]
RBX1 (102095842): E3 ubiquitin-protein ligase RBX1 isoform X2 [K03868; EC 2.3.2.32]
GPC4 (102083596): glypican-4 [K08110]
ROR1 (102098207): LOW QUALITY PROTEIN: inactive tyrosine-protein kinase transmembrane receptor ROR1 [K05122; EC 2.7.10.1]
ROR2 (102090530): tyrosine-protein kinase transmembrane receptor ROR2 isoform X1 [K05123; EC 2.7.10.1]
RYK (102097635): tyrosine-protein kinase RYK [K05128; EC 2.7.10.1]
VANGL2 (102084691): LOW QUALITY PROTEIN: vang-like protein 2 [K04510]
VANGL1 (102093224): vang-like protein 1 [K04510]
PRICKLE1 (102089539): prickle-like protein 1 [K04511]
PRICKLE2 (102097300): prickle-like protein 2 isoform X1 [K04511]
INVS (102095274): inversin isoform X2 [K19626]
DAAM1 (102088742): disheveled-associated activator of morphogenesis 1 isoform X1 [K04512]
DAAM2 (102096733): disheveled-associated activator of morphogenesis 2 [K04512]
RHOA (102086675): transforming protein RhoA [K04513]
ROCK2 (102084971): rho-associated protein kinase 2 isoform X1 [K17388; EC 2.7.11.39]
RAC1 (102091892): ras-related C3 botulinum toxin substrate 1 [K04392]
RAC2 (102092145): ras-related C3 botulinum toxin substrate 2 isoform X1 [K07860]
RAC3 (102094546): ras-related C3 botulinum toxin substrate 3 isoform X1 [K07861]
MAPK9 (102085027): mitogen-activated protein kinase 9 isoform X1 [K04440; EC 2.7.11.24]
MAPK10 (102085840): mitogen-activated protein kinase 10 isoform X1 [K04440; EC 2.7.11.24]
MAPK8 (102087983): mitogen-activated protein kinase 8 isoform X1 [K04440; EC 2.7.11.24]
PLCB2 (102096635): 1-phosphatidylinositol 4,5-bisphosphate phosphodiesterase beta-2 isoform X1 [K05858; EC 3.1.4.11]
PLCB4 (102097554): 1-phosphatidylinositol 4,5-bisphosphate phosphodiesterase beta-4 isoform X3 [K05858; EC 3.1.4.11]
PLCB1 (102098150): 1-phosphatidylinositol 4,5-bisphosphate phosphodiesterase beta-1 isoform X1 [K05858; EC 3.1.4.11]
CAMK2B (102083707): calcium/calmodulin-dependent protein kinase type II subunit beta [K04515; EC 2.7.11.17]
CAMK2G (102086515): calcium/calmodulin-dependent protein kinase type II subunit gamma [K04515; EC 2.7.11.17]
CAMK2D (102090258): calcium/calmodulin-dependent protein kinase type II subunit delta isoform X7 [K04515; EC 2.7.11.17]
CAMK2A (102095946): calcium/calmodulin-dependent protein kinase type II subunit alpha isoform X1 [K04515; EC 2.7.11.17]
PPP3CA (102086447): serine/threonine-protein phosphatase 2B catalytic subunit alpha isoform isoform X1 [K04348; EC 3.1.3.16]
PPP3CC (102088936): serine/threonine-protein phosphatase 2B catalytic subunit gamma isoform [K04348; EC 3.1.3.16]
PPP3CB (102096117): serine/threonine-protein phosphatase 2B catalytic subunit beta isoform isoform X1 [K04348; EC 3.1.3.16]
PPP3R1 (102095954): calcineurin subunit [K06268]
PRKCA (102084059): protein kinase [K02677; EC 2.7.11.13]

This pathway is Wnt signaling pathway - Columba livia (rock pigeon).
KEGG pathway clv04310
Class: Environmental Information Processing > Signal transduction
